Protein translocation > mitochondrion > inner mitochondrion membrane TIM22 insertion system > component Tim8
Brassica oleracea, MapMan bin assignment (PLAZA 5.0)

Identifier: 23.2.4.2
Parent bin: Protein translocation > mitochondrion > inner mitochondrion membrane TIM22 insertion system

Genes assigned to this bin (2):
- BolC1t01961H
- BolC3t14332H
